Organism: Arachis ipaensis

Inferred computationally, by protein orthology, from the curated rice pathway; names of forms and residue numbers follow that pathway's proteins.

Steps (the source gives no order; links and order are inferred where one step's product is used by another):

1. Expression of Hd3a under long day photoperiod
Outputs: Homologues of Hd3a
Compartment: nucleoplasm
Inhibitors (-): Homologues of CK2 alpha
Where:
  Homologues of Hd3a = any of Araip.U9HL1, Araip.T1SIZ, Araip.WWI38, Araip.VEP8T, Araip.PC28F, Araip.YA5YU
  Homologues of CK2 alpha = any of Araip.XA61K, Araip.ZEH4R, Araip.7KT8S
Followed by: step 6

2. Expression of PhyB under long day photoperiod
Outputs: Araip.BH6DK
Compartment: nucleoplasm
Positive regulators: Long day Photoperiod
Followed by: step 3

3. Expression of Hd1 under long day photoperiod
Outputs: Homologues of Hd1
Compartment: nucleoplasm
Positive regulators: phospho-Araip.7Y47H
Inhibitors (-): Araip.BH6DK | HDR1:OSK4 | Hd1:Ghd7
Where:
  Homologues of Hd1 = any of Araip.0L5SE, Araip.VYF9M, Araip.35AW1, Araip.PEC40, Araip.E4G9U
  HDR1:OSK4 = complex of Araip.49NYC, Araip.UE2ZI
  phospho-Araip.7Y47H: with phosphorylated residue
  Hd1:Ghd7 = complex of Ghost homologue of Ghd7, Homologues of Hd1

4. Expression of LFL1 under long day photoperiod
Outputs: Araip.3K0PR
Compartment: nucleoplasm
Followed by: step 8

5. Expression of RFT1 under long day photoperiod
Outputs: Homologues of Hd3a
Compartment: nucleoplasm
Followed by: step 6

6. Expression of MADS15 under long day photoperiod
Outputs: Homologues of MADS15
Compartment: nucleoplasm
Positive regulators: Homologues of Hd3a
Where:
  Homologues of MADS15 = any of Araip.WF9CR, Araip.166TL, Araip.21V90

7. Expression of IDS1
Outputs: Araip.ICE1V
Compartment: nucleoplasm
Followed by: step 8

8. Expression of Ehd1 under long day photoperiod
Outputs: Homologues of Ehd1
Compartment: nucleoplasm
Positive regulators: Araip.T5Z6Z
Inhibitors (-): Araip.3K0PR | Araip.70T8A | OsHAPL1:DTH8:Hd1 | phospho-Araip.7Y47H | Araip.ICE1V
Where:
  Homologues of Ehd1 = any of Araip.HD5TK, Araip.ARS4V
  OsHAPL1:DTH8:Hd1 = complex of Araip.70T8A, Homologues of Hd1, Ghost homologue of OsDrAp2

9. Expression of MADS14 under long day photoperiod
Outputs: Homologues of MADS15
Compartment: nucleoplasm

10. Expression of GI
Outputs: Homologues of OsGI
Compartment: nucleoplasm
Where:
  Homologues of OsGI = any of Araip.WW4C8, Araip.8R33D
Follows, from another pathway: Circadian rhythm

Genes (29): Araip.0L5SE, Araip.166TL, Araip.21V90, Araip.35AW1, Araip.3K0PR, Araip.49NYC, Araip.70T8A, Araip.7KT8S, Araip.7Y47H, Araip.8R33D, Araip.ARS4V, Araip.BH6DK, Araip.E4G9U, Araip.HD5TK, Araip.ICE1V, Araip.PC28F, Araip.PEC40, Araip.T1SIZ, Araip.T5Z6Z, Araip.U9HL1, Araip.UE2ZI, Araip.VEP8T, Araip.VYF9M, Araip.WF9CR, Araip.WW4C8, Araip.WWI38, Araip.XA61K, Araip.YA5YU, Araip.ZEH4R

Name of the pathway: Long day regulated expression of florigens
Plant Reactome R-AIP-8934036; GO: inflorescence development (GO:0010229)

Part of: Inflorescence development